Sphingolipid metabolism - Austrofundulus limnaeus (annual killifish)
KEGG pathway alim00600
Organism: Austrofundulus limnaeus (annual killifish) (Eukaryotes > Animals > Fishes > other Teleostei)
Genes are placed on KEGG's reference pathway by orthology. The organism may not use every step.
Class: Metabolism > Lipid metabolism

## Sphingosine biosynthesis (module M00099, complete in this genome)
1) Palmitoyl-CoA => 3-Dehydrosphinganine. Palmitoyl-CoA + L-Serine <=> 3-Dehydrosphinganine + CoA + CO2 (R01281, EC 2.3.1.50). Catalysed by serine palmitoyltransferase: sptlc3 (106515900), 106521256, sptlc1 (106522206), 106535590.
2) 3-Dehydrosphinganine => Sphinganine. Sphinganine + NADP+ <=> 3-Dehydrosphinganine + NADPH + H+ (R02978, EC 1.1.1.102). Catalysed by 3-dehydrosphinganine reductase: kdsr (106534244).
3) Sphinganine => Dihydroceramide. Acyl-CoA + Sphinganine <=> CoA + Dihydroceramide (R06517, EC 2.3.1.291, 2.3.1.297, 2.3.1.298, 2.3.1.299). Catalysed by sphingoid base N-stearoyltransferase: cers1 (106511910); sphingoid base N-palmitoyltransferase: cers6 (106512928), 106517657, 106523186, cers5 (106536835); very-long-chain ceramide synthase: cers4b (106511829), cers2b (106515089), 106520866, 106524910; very-long-chain ceramide synthase / ultra-long-chain ceramide synthase: cers3b (106514312).
4) Dihydroceramide => N-Acylsphingosine. Dihydroceramide + 2 Ferrocytochrome b5 + Oxygen + 2 H+ <=> N-Acylsphingosine + 2 Ferricytochrome b5 + 2 H2O (R06519, EC 1.14.19.17). Catalysed by sphingolipid 4-desaturase/C4-monooxygenase: degs2 (106521433), degs1 (106535193).
5) N-Acylsphingosine => Sphingosine. N-Acylsphingosine + H2O <=> Fatty acid + Sphingosine (R01494, EC 3.5.1.23). Catalysed by alkaline ceramidase: acer1 (106516823), acer2 (106517168); acid ceramidase: asah1b (106525838); neutral ceramidase: 106528220.

## Lactosylceramide biosynthesis (module M00066, complete in this genome)
1) N-Acylsphingosine => Glucosylceramide. UDP-glucose + N-Acylsphingosine <=> UDP + Glucosylceramide (R01497, EC 2.4.1.80). Catalysed by ceramide glucosyltransferase: ugcg (106536241).
2) Glucosylceramide => Lactosylceramide. Glucosylceramide + UDP-alpha-D-galactose <=> Lactosylceramide + UDP (R03354, EC 2.4.1.274). Catalysed by beta-1,4-galactosyltransferase 5: b4galt5 (106523601).

## Sphingosine degradation (module M00100, complete in this genome)
1) Sphingosine => Sphingosine 1-phosphate. Sphingosine + ATP <=> Sphingosine 1-phosphate + ADP (R01926, EC 2.7.1.91). Catalysed by sphingosine kinase: sphk1 (106518760), 106534563, 106536159, sphk2 (106537015).
2) Sphingosine 1-phosphate => Ethanolamine phosphate. Sphingosine 1-phosphate <=> Ethanolamine phosphate + Hexadecenal (R06516, EC 4.1.2.27). Catalysed by sphinganine-1-phosphate aldolase: sgpl1 (106532720).

## Sulfoglycolipids biosynthesis, ceramide/1-alkyl-2-acylglycerol => sulfatide/seminolipid (module M00067, complete in this genome)
1) N-Acylsphingosine => Galactosylceramide. UDP-alpha-D-galactose + N-Acylsphingosine <=> UDP + Galactosylceramide (R01500, EC 2.4.1.47). Catalysed by ceramide galactosyltransferase: ugt8 (106517139).
2) Galactosylceramide => Sulfatide. 3'-Phosphoadenylyl sulfate + Galactosylceramide <=> Adenosine 3',5'-bisphosphate + Sulfatide (R04017, EC 2.8.2.11). Catalysed by galactosylceramide sulfotransferase: 106514457, gal3st1a (106521712).
3) New starting compound: 1-Alkyl-2-acylglycerol => Galactosyl-1-alkyl-2-acylglycerol. 1-Alkyl-2-acylglycerol + UDP-alpha-D-galactose <=> Galactosyl-1-alkyl-2-acylglycerol + UDP (R10804, EC 2.4.1.47). Catalysed by ceramide galactosyltransferase: ugt8.
4) Galactosyl-1-alkyl-2-acylglycerol => Seminolipid. 3'-Phosphoadenylyl sulfate + Galactosyl-1-alkyl-2-acylglycerol <=> Adenosine 3',5'-bisphosphate + Seminolipid (R10805, EC 2.8.2.11). Catalysed by galactosylceramide sulfotransferase: 106514457, gal3st1a.

## Further reactions
- Dihydroceramide => Sphinganine. Dihydroceramide + H2O <=> Fatty acid + Sphinganine (R06518, EC 3.5.1.23). Catalysed by dihydroceramidase: acer3 (106526515); acid ceramidase: asah1b; neutral ceramidase: 106528220.
- Sphinganine => Sphinganine 1-phosphate. ATP + Sphinganine <=> ADP + Sphinganine 1-phosphate (R02976, EC 2.7.1.91). Catalysed by sphingosine kinase: sphk1, 106534563, 106536159, sphk2.
- Sphinganine 1-phosphate => Ethanolamine phosphate. Sphinganine 1-phosphate <=> Ethanolamine phosphate + Hexadecanal (R02464, EC 4.1.2.27). Catalysed by sphinganine-1-phosphate aldolase: sgpl1.
- Sphinganine 1-phosphate => Sphinganine. Sphinganine 1-phosphate + H2O <=> Sphinganine + Orthophosphate (R06520, EC 3.1.3.4). Catalysed by phospholipid phosphatase: 106513684, plpp1a (106516240), 106521305, 106522610, 106525130, plpp2a (106528402), ppap2d (106529549), 106532348; sphingosine-1-phosphate phosphatase 1: 106516927, sgpp1b (106531564); sphingosine-1-phosphate phosphotase 2: sgpp2 (106523275).
- Phytoceramide => Phytosphingosine. Phytoceramide + H2O <=> Fatty acid + Phytosphingosine (R06528, EC 3.5.1.23). Catalysed by acid ceramidase: asah1b; neutral ceramidase: 106528220.
- N-Acylsphingosine => Ceramide 1-phosphate. ATP + N-Acylsphingosine <=> ADP + Ceramide 1-phosphate (R01495, EC 2.7.1.138). Catalysed by ceramide kinase: cerk (106524848), zgc:158263 (106525207), cerk (106530944).
- Ceramide 1-phosphate => N-Acylsphingosine. Ceramide 1-phosphate + H2O <=> N-Acylsphingosine + Orthophosphate (R06522, EC 3.1.3.4). Catalysed by phospholipid phosphatase: 106513684, plpp1a, 106521305, 106522610, 106525130, plpp2a, ppap2d, 106532348; sphingosine-1-phosphate phosphatase 1: 106516927, sgpp1b; sphingosine-1-phosphate phosphotase 2: sgpp2.
- Galactosylceramide => N-Acylsphingosine. Galactosylceramide + H2O <=> D-Galactose + N-Acylsphingosine (R03617, EC 3.2.1.46). Catalysed by galactosylceramidase: galcb (106519976).
- Sphingomyelin => N-Acylsphingosine. Sphingomyelin + H2O <=> N-Acylsphingosine + Choline phosphate (R02541, EC 3.1.4.12). Catalysed by sphingomyelin phosphodiesterase: smpd1 (106514117); sphingomyelin phosphodiesterase 2: smpd2b (106518294); sphingomyelin phosphodiesterase 3: smpd3 (106535955), smpd5 (106537275); sphingomyelin phosphodiesterase 4: smpd4 (106522338); ectonucleotide pyrophosphatase/phosphodiesterase family member 7: zgc:153896 (106527367), 106527594.
- N-Acylsphingosine <=> Sphingomyelin. N-Acylsphingosine + Phosphatidylcholine <=> Sphingomyelin + 1,2-Diacyl-sn-glycerol (R08969, EC 2.7.8.27). Catalysed by sphingomyelin synthase / ceramide phosphoethanolamine synthase / phosphatidylethanolamine phospholipase C: sgms1 (106513491), sgms2a (106517063).
- N-Acylsphingosine => Ceramide phosphoethanolamine. Phosphatidylethanolamine + N-Acylsphingosine <=> Ceramide phosphoethanolamine + 1,2-Diacyl-sn-glycerol (R13541, EC 2.7.8.48). Catalysed by sphingomyelin synthase / ceramide phosphoethanolamine synthase / phosphatidylethanolamine phospholipase C: sgms1, sgms2a; ceramide phosphoethanolamine synthase / phosphatidylethanolamine phospholipase C: samd8b (106517010), 106521579.
- Digalactosylceramide => Galactosylceramide. Digalactosylceramide + H2O <=> Galactosylceramide + D-Galactose (R04019, EC 3.2.1.22). Catalysed by alpha-galactosidase: gla (106514532).
- Sulfatide => Galactosylceramide. Sulfatide + H2O <=> Galactosylceramide + Sulfate (R04856, EC 3.1.6.8). Catalysed by arylsulfatase A: arsa (106520311).
- Digalactosylceramide => Digalactosylceramide sulfate. 3'-Phosphoadenylyl sulfate + Digalactosylceramide <=> Adenosine 3',5'-bisphosphate + Digalactosylceramide sulfate (R05105, EC 2.8.2.11). Catalysed by galactosylceramide sulfotransferase: 106514457, gal3st1a.
- Sphingosine => N-Acylsphingosine. Acyl-CoA + Sphingosine <=> CoA + N-Acylsphingosine (R01496, EC 2.3.1.291, 2.3.1.297, 2.3.1.298, 2.3.1.299). Catalysed by sphingoid base N-stearoyltransferase: cers1; sphingoid base N-palmitoyltransferase: cers6, 106517657, 106523186, cers5; very-long-chain ceramide synthase: cers4b, cers2b, 106520866, 106524910; very-long-chain ceramide synthase / ultra-long-chain ceramide synthase: cers3b.
- Sphingosine => Psychosine. UDP-alpha-D-galactose + Sphingosine <=> UDP + Psychosine (R01928, EC 2.4.1.47). Catalysed by ceramide galactosyltransferase: ugt8.
- Psychosine => Sphingosine. Psychosine + H2O <=> D-Galactose + Sphingosine (R13179, EC 3.2.1.46). Catalysed by galactosylceramidase: galcb.
- Glucosylceramide => N-Acylsphingosine. Glucosylceramide + H2O <=> D-Glucose + N-Acylsphingosine (R01498, EC 3.2.1.45). Catalysed by glucosylceramidase: gba1 (106531574); non-lysosomal glucosylceramidase: gba2 (106529975).
- Lactosylceramide => Glucosylceramide. Lactosylceramide + H2O <=> Glucosylceramide + D-Galactose (R03355, EC 3.2.1.23). Catalysed by beta-galactosidase: glb1 (106517036).
- Lactosylceramide => Lactosylceramide sulfate. 3'-Phosphoadenylyl sulfate + Lactosylceramide <=> Adenosine 3',5'-bisphosphate + Lactosylceramide sulfate (R12960, EC 2.8.2.11). Catalysed by galactosylceramide sulfotransferase: 106514457, gal3st1a.
- Lactosylceramide sulfate => Lactosylceramide. Lactosylceramide sulfate + H2O <=> Lactosylceramide + Sulfate (R12961, EC 3.1.6.8). Catalysed by arylsulfatase A: arsa.
- Lactosylceramide sulfate => Gangliotriaosylceramide-II3 sulfate. UDP-N-acetyl-D-galactosamine + Lactosylceramide sulfate <=> UDP + Gangliotriaosylceramide-II3 sulfate (R12962, EC 2.4.1.92). Catalysed by (N-Acetylneuraminyl)-galactosylglucosylceramide N-acetylgalactosaminyltransferase: b4galnt1b (106518031), b4galnt1a (106524945).
- Gangliotriaosylceramide-II3 sulfate => Lactosylceramide sulfate. Gangliotriaosylceramide-II3 sulfate + H2O <=> Lactosylceramide sulfate + N-Acetyl-D-galactosamine (R12963, EC 3.2.1.52). Catalysed by hexosaminidase: hexb (106510822), hexa (106514396).
- Sphingosine 1-phosphate => Sphingosine. Sphingosine 1-phosphate + H2O <=> Sphingosine + Orthophosphate (R06521, EC 3.1.3.4). Catalysed by phospholipid phosphatase: 106513684, plpp1a, 106521305, 106522610, 106525130, plpp2a, ppap2d, 106532348; sphingosine-1-phosphate phosphatase 1: 106516927, sgpp1b; sphingosine-1-phosphate phosphotase 2: sgpp2.
- GM4 => Galactosylceramide. Galactosylceramide + N-Acetylneuraminate <=> GM4 + H2O (R04018, EC 3.2.1.18). Catalysed by sialidase-1: 106520830, 106520833; sialidase-2/3/4: 106526145, neu4 (106533308).
- Globoside => alpha-D-Galactosyl-(1->4)-beta-D-galactosyl-(1->4)-beta-D-glucosyl-(1<->1)-ceramide. alpha-D-Galactosyl-(1->4)-beta-D-galactosyl-(1->4)-beta-D-glucosyl-(1<->1)-ceramide + N-Acetyl-D-galactosamine <=> Globoside + H2O (R04184, EC 3.2.1.52). Catalysed by hexosaminidase: hexb, hexa.
- alpha-D-Galactosyl-(1->4)-beta-D-galactosyl-(1->4)-beta-D-glucosyl-(1<->1)-ceramide => Lactosylceramide. alpha-D-Galactosyl-(1->4)-beta-D-galactosyl-(1->4)-beta-D-glucosyl-(1<->1)-ceramide + H2O <=> D-Galactose + Lactosylceramide (R03618, EC 3.2.1.22). Catalysed by alpha-galactosidase: gla.
- D-Galactosyl-N-acetyl-D-galactosaminyl-(N-acetylneuraminyl)-D-galactosyl-D-glucosylceramide => N-Acetyl-D-galactosaminyl-(N-acetylneuraminyl)-D-galactosyl-D-glucosylceramide. D-Galactosyl-N-acetyl-D-galactosaminyl-(N-acetylneuraminyl)-D-galactosyl-D-glucosylceramide + H2O <=> N-Acetyl-D-galactosaminyl-(N-acetylneuraminyl)-D-galactosyl-D-glucosylceramide + D-Galactose (R04633, EC 3.2.1.23). Catalysed by beta-galactosidase: glb1.
- N-Acetyl-D-galactosaminyl-(N-acetylneuraminyl)-D-galactosyl-D-glucosylceramide => GM3. N-Acetyl-D-galactosaminyl-(N-acetylneuraminyl)-D-galactosyl-D-glucosylceramide + H2O <=> GM3 + N-Acetyl-D-galactosamine (R04586, EC 3.2.1.52). Catalysed by hexosaminidase: hexb, hexa.
- GM3 => Lactosylceramide. Lactosylceramide + N-Acetylneuraminate <=> GM3 + H2O (R03491, EC 3.2.1.18). Catalysed by sialidase-1: 106520830, 106520833; sialidase-2/3/4: 106526145, neu4.
- GA1 => GA2. GA1 + H2O <=> GA2 + D-Galactose (R05112, EC 3.2.1.23). Catalysed by beta-galactosidase: glb1.
- GA2 => Lactosylceramide. GA2 + H2O <=> Lactosylceramide + N-Acetyl-D-galactosamine (R03492, EC 3.2.1.52). Catalysed by hexosaminidase: hexb, hexa.
- D-Glucosylsphingosine => Sphingosine. D-Glucosylsphingosine + H2O <=> D-Glucose + Sphingosine (R13178, EC 3.2.1.45). Catalysed by glucosylceramidase: gba1; non-lysosomal glucosylceramidase: gba2.

## Other genes on the map
- sftpba (106514507): prosaposin-like [K12382]
- psap (106515929): prosaposin isoform X1 [K12382]
- sftpbb (106523777): pulmonary surfactant-associated protein B [K12382]
- gm2a (106533716): ganglioside GM2 activator [K12383]

## Modules complete in this genome
- Lactosylceramide biosynthesis (M00066)
- Sphingosine biosynthesis (M00099)
- Sphingosine degradation (M00100)
- Sulfoglycolipids biosynthesis, ceramide/1-alkyl-2-acylglycerol => sulfatide/seminolipid (M00067)
- Ceramide biosynthesis (M00094)
